Gluconeogenesis in Halosimplex rubrum

Class: Carbohydrate biosynthesis. Proteins placed by automatic annotation (unreviewed entries).

Member: pyruvate, water dikinase (EC 2.7.9.2). Genes: ppsA (HZS55_08825, A0A7D5T432)
  pyruvate + ATP + H2O = phosphoenolpyruvate + AMP + phosphate + 2 H(+) [RHEA:11364]
Member: glucose-6-phosphate isomerase (EC 5.3.1.9). Genes: pgi (HZS55_05100, A0A7D5P811)
  alpha-D-glucose 6-phosphate = beta-D-fructose 6-phosphate [RHEA:11816]
Member: triose-phosphate isomerase (EC 5.3.1.1). Genes: tpiA (HZS55_15210, A0A7D5T7S9)
  D-glyceraldehyde 3-phosphate = dihydroxyacetone phosphate [RHEA:18585]
Member: phosphoenolpyruvate carboxykinase (ATP) (EC 4.1.1.49). Genes: HZS55_18220 (A0A7D5T7G8)
  oxaloacetate + ATP = phosphoenolpyruvate + ADP + CO2 [RHEA:18617]
